# Cortisol synthesis and secretion - Phocoena phocoena (harbor porpoise)
KEGG pathway pphc04927
Organism: Phocoena phocoena (harbor porpoise) (Eukaryotes > Animals > Mammals > Artiodactyla)
Projected from a reference pathway through KEGG orthologs, so not all of it need apply to this organism.
Only part of this genome's gene assignments is listed here.
Class: Organismal Systems > Endocrine system

## Interactions and regulation (reference wiring, genes placed by orthology)
Key: -> activation, -| inhibition, => induced expression, =| repressed expression, --- binding, -+- dissociation, ..> indirect effect, -/- lost interaction, ... state change.
MC2R --- MRAP
POMC -> MC2R
MC2R -> GNAS/136134397 [GNAS]
GNAS/136134397 [GNAS] -> ADCY1 group (ADCY1, ADCY2, ADCY3, ADCY4, ADCY5, ADCY6, ADCY7, ADCY8, ADCY9)
ADCY1 group -> 3',5'-Cyclic AMP
3',5'-Cyclic AMP -> PRKACA/PRKACB
PRKACA/PRKACB -| KCNK2
PRKACA/PRKACB -> NR5A1; NR4A1; SP1; PBX1; CREB1 group (CREB1, ATF2, ATF4, CREB3L4, CREB3L3, CREB3, CREB3L1, CREB3L2, CREB5, ATF6B)
NR5A1 => 136136821 [CYP11B1]; CYP17A1; STAR; NCEH1
KCNK2 -> CACNA1G/CACNA1H/CACNA1I (indirect effect)
CREB1 group => STAR; 136136821 [CYP11B1]; CYP17A1; NCEH1
PBX1 => 136136821 [CYP11B1]; CYP17A1; STAR; NCEH1
SP1 => 136136821 [CYP11B1]; CYP17A1; STAR; NCEH1
NR4A1 => 136136821 [CYP11B1]; CYP17A1; STAR; NCEH1
AGT -> AGTR1
AGTR1 -> GNAQ/GNA11
GNAQ/GNA11 -> PLCB2 group (PLCB2, PLCB3, PLCB1, PLCB4)
GNAQ/GNA11 -| KCNK2 (indirect effect)
PLCB2 group -> D-myo-Inositol 1,4,5-trisphosphate
D-myo-Inositol 1,4,5-trisphosphate -> ITPR1/ITPR2
NR0B1 -| NR5A1
Calcium cation -| KCNK2

## Genes
136125408: 3beta-hydroxy-Delta5-steroid dehydrogenase / steroid Delta-isomerase [K00070; EC 1.1.1.145, 5.3.3.1]
136136821: cytochrome P450 11B1, mitochondrial isoform X1 [K00497; EC 1.14.15.4]
CYP11A1 (136119321): cholesterol side-chain cleavage enzyme, mitochondrial [K00498; EC 1.14.15.6]
CYP17A1 (136136698): steroid 17-alpha-hydroxylase/17,20 lyase [K00512; EC 1.14.14.19, 1.14.14.32]
CYP21A2 (136128781): steroid 21-hydroxylase isoform X1 [K00513; EC 1.14.14.16]
AGTR1 (136122485): angiotensin II receptor type 1 [K04166]
MC2R (136133047): melanocortin 2 receptor [K04200]
PRKACA (136120671): protein kinase A [K04345; EC 2.7.11.11]
PRKACB (136126694): protein kinase A [K04345; EC 2.7.11.11]
ATF4 (136130502): cyclic AMP-dependent transcription factor ATF-4 [K04374]
ATF2 (136125549): cyclic AMP-dependent transcription factor ATF-2 [K04450]
NR4A1 (136130454): nuclear receptor subfamily 4 group A member 1 [K04465]
GNAS (136134396): guanine nucleotide-binding protein G(s) subunit alpha [K04632]
136134397: guanine nucleotide-binding protein G(s) subunit alpha [K04632]
GNAQ (136124484): guanine nucleotide-binding protein G(q) subunit alpha [K04634]
GNA11 (136120669): guanine nucleotide-binding protein subunit alpha-11 [K04635]
SP1 (136130595): transcription factor Sp1 [K04684]
CACNA1C (136131486): voltage-dependent calcium channel L type alpha-1C [K04850]
CACNA1D (136129269): voltage-dependent calcium channel L type alpha-1D [K04851]
CACNA1F (136142725): voltage-dependent calcium channel L type alpha-1F [K04853]
CACNA1G (136138632): voltage-dependent calcium channel T type alpha-1G [K04854]
CACNA1H (136135348): voltage-dependent calcium channel T type alpha-1H [K04855]
CACNA1I (136130409): voltage-dependent calcium channel T type alpha-1I [K04856]
CACNA1S (136130405): voltage-dependent calcium channel L type alpha-1S [K04857]
KCNA4 (136126407): potassium voltage-gated channel Shaker-related subfamily A member 4 [K04877]
KCNK2 (136122590): potassium channel subfamily K member 2 [K04913]
KCNK3 (136133933): potassium channel subfamily K member 3 [K04914]
ITPR1 (136130051): inositol 1,4,5-triphosphate receptor type 1 [K04958]
ITPR2 (136130544): inositol 1,4,5-triphosphate receptor type 2 [K04959]
POMC (136133673): (RefSeq) pro-opiomelanocortin [K05228]
PLCB2 (136119099): phosphatidylinositol phospholipase C, beta [K05858; EC 3.1.4.11]
PLCB3 (136127414): phosphatidylinositol phospholipase C, beta [K05858; EC 3.1.4.11]
PLCB1 (136134846): phosphatidylinositol phospholipase C, beta [K05858; EC 3.1.4.11]
PLCB4 (136135183): phosphatidylinositol phospholipase C, beta [K05858; EC 3.1.4.11]
CREB1 (136125547): cyclic AMP-responsive element-binding protein 1 [K05870]
ADCY1 (136128092): adenylate cyclase 1 [K08041; EC 4.6.1.1]
ADCY2 (136121362): adenylate cyclase 2 [K08042; EC 4.6.1.1]
ADCY3 (136133971): adenylate cyclase 3 [K08043; EC 4.6.1.1]
ADCY4 (136119154): adenylate cyclase 4 [K08044; EC 4.6.1.1]
ADCY5 (136122921): adenylate cyclase 5 [K08045; EC 4.6.1.1]
ADCY6 (136131503): adenylate cyclase 6 [K08046; EC 4.6.1.1]
ADCY7 (136140403): adenylate cyclase 7 [K08047; EC 4.6.1.1]
ADCY8 (136137279): adenylate cyclase 8 [K08048; EC 4.6.1.1]
ADCY9 (136134798): adenylate cyclase 9 [K08049; EC 4.6.1.1]
NR5A1 (136125196): steroidogenic factor 1 [K08560]
NR0B1 (136143046): nuclear receptor subfamily 0 group B member 1 [K08562]
CREB5 (136128131): cyclic AMP-responsive element-binding protein 5 [K09047]
CREB3L4 (136121119): cyclic AMP-responsive element-binding protein 3 [K09048]
CREB3L3 (136121305): cyclic AMP-responsive element-binding protein 3 [K09048]
CREB3 (136124848): cyclic AMP-responsive element-binding protein 3 [K09048]
CREB3L1 (136126798): cyclic AMP-responsive element-binding protein 3 [K09048]
CREB3L2 (136128143): cyclic AMP-responsive element-binding protein 3 [K09048]
ATF6B (136128820): cyclic AMP-dependent transcription factor ATF-6 beta [K09049]
PBX1 (136120842): pre-B-cell leukemia transcription factor 1 [K09355]
AGT (136136333): (RefSeq) angiotensinogen [K09821]
LDLR (136120700): low-density lipoprotein receptor [K12473]
SCARB1 (136133329): scavenger receptor class B, member 1 [K13885]
NCEH1 (136122397): neutral cholesterol ester hydrolase 1 [K14349; EC 3.1.1.-]
136132694: calcium release-activated calcium channel protein 1 [K16056]
STAR (136141686): steroidogenic acute regulatory protein, mitochondrial [K16931]
PDE8A (136118884): high affinity cAMP-specific and IBMX-insensitive 3',5'-cyclic phosphodiesterase 8 [K18437; EC 3.1.4.53]
PDE8B (136120923): high affinity cAMP-specific and IBMX-insensitive 3',5'-cyclic phosphodiesterase 8 [K18437; EC 3.1.4.53]
MRAP (136122107): melanocortin-2 receptor accessory protein [K22398]
